One subsystem of EMBL GEMs Corynebacterium halotolerans YIM 70093 DSM 44683, a genome-scale metabolic model of Corynebacterium halotolerans YIM 70093 DSM 44683: 115 reactions and 101 genes.
The model file names no subsystems; reactions are grouped by the subsystem or pathway that their identifiers have in BiGG, VMH, KEGG or MetaCyc, so a group may be only a fragment of its pathway.

- 4-Hydroxy-L-threonine + ATP -> ADP + H+ + O-Phospho-4-hydroxy-L-threonine in the cytosol. 4-Hydroxy-L-threonine kinase (EC 2.7.1), no gene assigned.
- L-Glutamate + 2-Oxo-3-hydroxy-4-phosphobutanoate <-> 2-Oxoglutarate + O-Phospho-4-hydroxy-L-threonine in the cytosol. O-Phospho-4-hydroxy-L-threonine:2-oxoglutarate aminotransferase (EC 2.6.1.52), encoded by WP_015400251.1.
- 2-Oxoglutarate + H+ + Thiamine diphosphate -> CO2 + Succinate semialdehyde-thiamin diphosphate anion in the cytosol. 2-oxoglutarate decarboxylase (EC 4.1.1.71), encoded by WP_015399898.1.
- Isochorismate + Succinate semialdehyde-thiamin diphosphate anion -> 2-Succinyl-6-hydroxy-2,4-cyclohexadiene-1-carboxylate + Pyruvate + Thiamine diphosphate in the cytosol. 2-succinyl-6-hydroxy-2,4-cyclohexadiene 1-carboxylate synthase, encoded by WP_015399898.1.
- 2-Succinyl-6-hydroxy-2,4-cyclohexadiene-1-carboxylate -> H2O + O-Succinylbenzoate in the cytosol. O-succinylbenzoate-CoA synthase (EC 4.2.1.113), encoded by WP_015399893.1.
- ATP + CoA + O-Succinylbenzoate -> AMP + Diphosphate + O-Succinylbenzoyl-CoA in the cytosol. O-succinylbenzoate-CoA ligase (EC 6.2.1.26), encoded by WP_015399887.1.
- O-Succinylbenzoyl-CoA -> CoA + 1,4-Dihydroxy-2-naphthoate in the cytosol. Naphthoate synthase (EC 4.1.3.36), encoded by WP_015399890.1.
- 1,4-Dihydroxy-2-naphthoate + All-trans-Octaprenyl diphosphate -> 2-Demethylmenaquinone 8 + CO2 + H+ + Diphosphate in the cytosol. 1,4-dihydroxy-2-naphthoate octaprenyltransferase, encoded by WP_034990498.1.
- 2-Demethylmenaquinone 8 + S-Adenosyl-L-methionine -> S-Adenosyl-L-homocysteine + H+ + Menaquinone 8 in the cytosol. S-adenosylmethione:2-demethylmenaquinone methyltransferase, encoded by WP_015400345.1 or WP_015400768.1.
- Glyceraldehyde 3-phosphate + H+ + Pyruvate -> CO2 + 1-deoxy-D-xylulose 5-phosphate in the cytosol. 1-deoxy-D-xylulose 5-phosphate synthase (EC 2.2.1.7), encoded by WP_015401061.1.
- 1-deoxy-D-xylulose 5-phosphate + H+ + NADPH -> 2-C-methyl-D-erythritol 4-phosphate + NADP+ in the cytosol. 1-deoxy-D-xylulose reductoisomerase (EC 1.1.1.267), encoded by WP_015401182.1.
- 2-C-methyl-D-erythritol 4-phosphate + CTP + H+ -> 4-(cytidine 5'-diphospho)-2-C-methyl-D-erythritol + Diphosphate in the cytosol. 2-C-methyl-D-erythritol 4-phosphate cytidylyltransferase (EC 2.7.7.60), encoded by WP_015401831.1.
- 4-(cytidine 5'-diphospho)-2-C-methyl-D-erythritol + ATP -> 2-phospho-4-(cytidine 5'-diphospho)-2-C-methyl-D-erythritol + ADP + H+ in the cytosol. 4-(cytidine 5'-diphospho)-2-C-methyl-D-erythritol kinase (EC 2.7.1.148), encoded by WP_015400330.1.
- 2-phospho-4-(cytidine 5'-diphospho)-2-C-methyl-D-erythritol -> 2-C-methyl-D-erythritol 2,4-cyclodiphosphate + CMP in the cytosol. 2-C-methyl-D-erythritol 2,4-cyclodiphosphate synthase (EC 4.6.1.12), encoded by WP_015401830.1.
- 2-C-methyl-D-erythritol 2,4-cyclodiphosphate + NADH -> 1-hydroxy-2-methyl-2-(E)-butenyl 4-diphosphate + H2O + NAD+ in the cytosol. 2C-methyl-D-erythritol 2,4 cyclodiphosphate dehydratase, encoded by WP_034990158.1.
- H+ + 1-hydroxy-2-methyl-2-(E)-butenyl 4-diphosphate + NADH -> Dimethylallyl diphosphate + H2O + NAD+ in the cytosol. 1-hydroxy-2-methyl-2-(E)-butenyl 4-diphosphate reductase (dmpp) (EC 1.17.1.2), encoded by WP_015400437.1 or WP_015400769.1.
- Dimethylallyl diphosphate + Isopentenyl diphosphate -> Geranyl diphosphate + Diphosphate in the cytosol. Dimethylallyltranstransferase (EC 2.5.1.1), encoded by WP_015399903.1 or WP_015400133.1 or WP_015401326.1.
- Geranyl diphosphate + Isopentenyl diphosphate -> Farnesyl diphosphate + Diphosphate in the cytosol. Geranyltranstransferase (EC 2.5.1.10), encoded by WP_015399903.1 or WP_015400133.1 or WP_015400412.1.
- Farnesyl diphosphate + 5 Isopentenyl diphosphate -> All-trans-Octaprenyl diphosphate + 5 Diphosphate in the cytosol. Octaprenyl pyrophosphate synthase (EC 2.5.1.90), encoded by WP_015399903.1.
- Isopentenyl diphosphate <-> Dimethylallyl diphosphate in the cytosol. Isopentenyl-diphosphate D-isomerase (EC 5.3.3.2), encoded by WP_015401513.1.
- H+ + 1-hydroxy-2-methyl-2-(E)-butenyl 4-diphosphate + NADH -> H2O + Isopentenyl diphosphate + NAD+ in the cytosol. 1-hydroxy-2-methyl-2-(E)-butenyl 4-diphosphate reductase (ipdp) (EC 1.17.1.2), encoded by WP_015400437.1 or WP_015400769.1.
- ATP + L-Cysteine + 1-deoxy-D-xylulose 5-phosphate + L-Tyrosine -> 4-Methyl-5-(2-phosphoethyl)-thiazole + L-Alanine + AMP + CO2 + H+ + H2O + Diphosphate + 4-Hydroxy-benzyl alcohol in the cytosol. Thiazole phosphate synthesis, encoded by WP_015401208.1 or WP_015401210.1.
- 2-Methyl-4-amino-5-hydroxymethylpyrimidine diphosphate + 4-Methyl-5-(2-phosphoethyl)-thiazole + H+ -> Diphosphate + Thiamin monophosphate in the cytosol. Thiamine-phosphate diphosphorylase (EC 2.5.1.3), encoded by WP_015401207.1.
- ATP + Thiamin monophosphate -> ADP + Thiamine diphosphate in the cytosol. Thiamine-phosphate kinase (EC 2.7.4.16), encoded by WP_015400750.1.
- Chorismate + L-Glutamine -> 4-amino-4-deoxychorismate + L-Glutamate in the cytosol. 4-amino-4-deoxychorismate synthase (EC 2.6.1.85), no gene assigned.
- 4-amino-4-deoxychorismate -> 4-Aminobenzoate + H+ + Pyruvate in the cytosol. 4-aminobenzoate synthase (EC 4.1.3.38), encoded by WP_015401003.1 or WP_015401780.1.
- 4-Aminobenzoate + 6-hydroxymethyl-dihydropterin pyrophosphate -> Dihydropteroate + Diphosphate in the cytosol. Dihydropteroate synthase (EC 2.5.1.15), encoded by WP_015401863.1 or WP_027004352.1.
- ATP + Dihydropteroate + L-Glutamate -> ADP + 7,8-Dihydrofolate + H+ + Phosphate in the cytosol. Dihydrofolate synthase (EC 6.3.2.17), encoded by WP_015401618.1.
- 7,8-Dihydrofolate + H+ + NADPH <-> NADP+ + 5,6,7,8-Tetrahydrofolate in the cytosol. Dihydrofolate reductase (EC 1.5.1.3), encoded by WP_015400262.1.
- ATP + L-Glutamate + TRNA (Glu) -> AMP + L-Glutamyl-tRNA(Glu) + Diphosphate in the cytosol. Glutamyl-tRNA synthetase (EC 6.1.1.24), encoded by WP_015399728.1.
- L-Glutamyl-tRNA(Glu) + H+ + NADPH -> L-Glutamate 1-semialdehyde + NADP+ + TRNA (Glu) in the cytosol. Glutamyl-tRNA reductase (EC 1.2.1.70), encoded by WP_027004220.1.
- L-Glutamate 1-semialdehyde <-> 5-Amino-4-oxopentanoate in the cytosol. Glutamate-1-semialdehyde aminotransferase (EC 5.4.3.8), encoded by WP_034990420.1.
- 2 5-Amino-4-oxopentanoate -> H+ + 2 H2O + Porphobilinogen in the cytosol. Porphobilinogen synthase (EC 4.2.1.24), encoded by WP_015399848.1.
- H2O + 4 Porphobilinogen -> Hydroxymethylbilane + 4 Ammonium in the cytosol. Hydroxymethylbilane synthase (EC 4.3.1.8), encoded by WP_015399845.1.
- Hydroxymethylbilane -> H2O + Uroporphyrinogen III in the cytosol. Uroporphyrinogen-III synthase (EC 4.2.1.75), encoded by WP_015399847.1.
- 2 S-Adenosyl-L-methionine + Uroporphyrinogen III -> 2 S-Adenosyl-L-homocysteine + Dihydrosirohydrochlorin + H+ in the cytosol. Uroporphyrinogen methyltransferase (EC 2.1.1.107), encoded by WP_015401162.1 or WP_027004506.1.
- Dihydrosirohydrochlorin + NAD+ -> H+ + NADH + Sirohydrochlorin in the cytosol. Sirohydrochlorin dehydrogenase (NAD) (EC 1.3.1.76), encoded by WP_015401162.1.
- Fe2+ + Sirohydrochlorin -> 3 H+ + Siroheme in the cytosol. Sirohydrochlorin ferrochelatase (EC 4.99.1.4), encoded by WP_015401162.1.
- Dihydrosirohydrochlorin + NAD+ -> H+ + NADH + Sirohydrochlorin 2 in the cytosol. SHCHD3, encoded by WP_015401162.1.
- 4 H+ + Uroporphyrinogen III -> 4 CO2 + Coproporphyrinogen III in the cytosol. Uroporphyrinogen decarboxylase (uroporphyrinogen III) (EC 4.1.1.37), encoded by WP_027004221.1.
- Coproporphyrinogen III + 2 H+ + O2 -> 2 CO2 + 2 H2O + Protoporphyrinogen IX in the cytosol. Coproporphyrinogen oxidase (O2 required) (EC 1.3.3.3), encoded by WP_015401503.1.
- 1.5 O2 + Protoporphyrinogen IX -> 3 H2O + Protoporphyrin in the cytosol. Protoporphyrinogen oxidase (aerobic) (EC 1.3.3.4), encoded by WP_015399856.1 or WP_015400648.1.
- Fe2+ + Protoporphyrin -> 2 H+ + Protoheme in the cytosol. Ferrochelatase (EC 4.99.1.1), encoded by WP_015400921.1.
- 2-Demethylmenaquinol 8 + S-Adenosyl-L-methionine -> S-Adenosyl-L-homocysteine + H+ + Menaquinol 8 in the cytosol. S-adenosylmethione:2-demthylmenaquinole methyltransferase (menaquinone 8) (EC 2.1.1.163), encoded by WP_015400768.1 or WP_015401381.1.
- L-Aspartate + H+ -> Beta-Alanine + CO2 in the cytosol. Aspartate 1-decarboxylase (EC 4.1.1.15), encoded by WP_081602069.1.
- Beta-Alanine + ATP + (R)-Pantoate -> AMP + H+ + (R)-Pantothenate + Diphosphate in the cytosol. Pantothenate synthase (EC 6.3.2.1), encoded by WP_015401857.1.
- ATP + (R)-Pantothenate -> D-4'-Phosphopantothenate + ADP + H+ in the cytosol. Pantothenate kinase (EC 2.7.1.33), encoded by WP_015400415.1.
- D-4'-Phosphopantothenate + CTP + L-Cysteine -> N-((R)-4-Phosphopantothenoyl)-L-cysteine + CMP + H+ + Diphosphate in the cytosol. Phosphopantothenate-cysteine ligase (EC 6.3.2.5), encoded by WP_015400979.1.
- N-((R)-4-Phosphopantothenoyl)-L-cysteine + H+ -> CO2 + Pantetheine 4'-phosphate in the cytosol. Phosphopantothenoylcysteine decarboxylase (EC 4.1.1.36), encoded by WP_015400979.1.
- ATP + H+ + Pantetheine 4'-phosphate -> Dephospho-CoA + Diphosphate in the cytosol. Pantetheine-phosphate adenylyltransferase (EC 2.7.7.3), encoded by WP_015400756.1.
- ATP + Dephospho-CoA -> ADP + CoA + H+ in the cytosol. Dephospho-CoA kinase (EC 2.7.1.24), encoded by WP_015400771.1.
- L-Aspartate + Fumarate -> H+ + Iminoaspartate + Succinate in the cytosol. L-aspartate oxidase (EC 1.5.99), encoded by WP_015400017.1.
- Dihydroxyacetone phosphate + Iminoaspartate -> 2 H2O + Phosphate + Quinolinate in the cytosol. Quinolinate synthase (EC 2.5.1.72), encoded by WP_015400391.1.
- 2 H+ + 5-Phospho-alpha-D-ribose 1-diphosphate + Quinolinate -> CO2 + Nicotinate D-ribonucleotide + Diphosphate in the cytosol. Nicotinate-nucleotide diphosphorylase (carboxylating) (EC 2.4.2.19), encoded by WP_015401264.1.
- L-Cysteine + Dethiobiotin -> L-Alanine + Biotin + 2 H+ in the cytosol. Biotin synthase (ala-L producing), encoded by WP_015399508.1.
- Dethiobiotin + 2 Sulfur <-> Biotin + Hydrogen sulfide in the cytosol. Biotin synthase (EC 2.8.1.6), encoded by WP_015399508.1.
- D-Ribulose 5-phosphate -> 3,4-dihydroxy-2-butanone 4-phosphate + Formate + H+ in the cytosol. 3,4-Dihydroxy-2-butanone-4-phosphate synthase (EC 4.1.99.12), no gene assigned.
- 4-(1-D-Ribitylamino)-5-aminouracil + 3,4-dihydroxy-2-butanone 4-phosphate -> 6,7-Dimethyl-8-(1-D-ribityl)lumazine + 2 H2O + Phosphate in the cytosol. Riboflavin synthase (EC 2.5.1.78), encoded by WP_015400962.1 and WP_015400964.1.
- 2 6,7-Dimethyl-8-(1-D-ribityl)lumazine -> 4-(1-D-Ribitylamino)-5-aminouracil + Riboflavin in the cytosol. Riboflavin synthase (EC 2.5.1.9), encoded by WP_015400962.1 and WP_015400964.1.
- ATP + Riboflavin -> ADP + FMN + H+ in the cytosol. Riboflavin kinase (EC 2.7.1.26), encoded by WP_027004116.1.
- ATP + FMN + H+ -> FAD + Diphosphate in the cytosol. FMN adenylyltransferase (EC 2.7.7.2), encoded by WP_027004116.1.
- FMN + H+ + NADH -> Reduced FMN + NAD+ in the cytosol. FMN reductase (EC 1.5.1.42), encoded by WP_015399867.1 or WP_015400362.1 or WP_015401019.1.
- FMN + H+ + NADPH -> Reduced FMN + NADP+ in the cytosol. FMN reductase (EC 1.5.1.39), encoded by WP_015400362.1 or WP_015401019.1.
- D-Erythrose 4-phosphate + H2O + NAD+ <-> 4-Phospho-D-erythronate + 2 H+ + NADH in the cytosol. Erythrose 4-phosphate dehydrogenase (EC 1.2.1.72), no gene assigned.
- 4-Phospho-D-erythronate + NAD+ <-> H+ + NADH + 2-Oxo-3-hydroxy-4-phosphobutanoate in the cytosol. Erythronate 4-phosphate (4per) dehydrogenase (EC 1.1.1.290), no gene assigned.
- FAD + H+ + NADH -> FADH2 + NAD+ in the cytosol. FAD reductase (EC 1.5.1.45), encoded by WP_042440188.1.
- ATP + GDP -> AMP + H+ + Guanosine 3',5'-bis(diphosphate) in the cytosol. GDP diphosphokinase (EC 2.7.6.5), encoded by WP_015400742.1 or WP_015401302.1.
- H2O + Guanosine 3',5'-bis(diphosphate) -> GDP + Diphosphate in the cytosol. Guanosine-3',5'-bis(diphosphate) 3'-diphosphatase (EC 3.1.7.2), encoded by WP_015400393.1 or WP_015400742.1 or WP_015401302.1.
- Oxidized glutathione + H+ + NADPH <-> 2 Reduced glutathione + NADP+ in the cytosol. Glutathione oxidoreductase (EC 1.8.1.7), encoded by WP_015401172.1.
- Reduced glutathione + H2O -> Cys-Gly + L-Glutamate in the periplasm. Glutathione hydralase (periplasmic) (EC 3.4.19, 3.4.19.13), encoded by WP_081602073.1.
- GTP + H2O -> 2-Amino-4-hydroxy-6-(erythro-1,2,3-trihydroxypropyl)dihydropteridine triphosphate + Formate + H+ in the cytosol. GTP cyclohydrolase I (EC 3.5.4.16), encoded by WP_015401864.1.
- 2-Amino-4-hydroxy-6-(erythro-1,2,3-trihydroxypropyl)dihydropteridine triphosphate + H2O -> Dihydroneopterin monophosphate + H+ + Diphosphate in the cytosol. Dihydroneopterin triphosphate pyrophosphatase (EC 3.6.1.67), encoded by WP_015400513.1 or WP_015400595.1 or WP_015401738.1 or WP_027004527.1.
- Dihydroneopterin monophosphate + H2O -> Dihydroneopterin + Phosphate in the cytosol. Dihydroneopterin monophosphate dephosphorylase (EC 3.6.1.-), encoded by WP_015401738.1 or WP_015401856.1 or WP_027004527.1.
- Dihydroneopterin <-> 6-hydroxymethyl dihydropterin + Glycolaldehyde in the cytosol. Dihydroneopterin aldolase reversible (EC 4.1.2.25), encoded by WP_015401862.1.
- 6-hydroxymethyl dihydropterin + ATP -> 6-hydroxymethyl-dihydropterin pyrophosphate + AMP + H+ in the cytosol. 6-hydroxymethyl-dihydropterin pyrophosphokinase (EC 2.7.6.3), no gene assigned.
- GTP + 3 H2O -> 2,5-Diamino-6-(ribosylamino)-4-(3H)-pyrimidinone 5'-phosphate + Formate + 2 H+ + Diphosphate in the cytosol. GTP cyclohydrolase II (25drapp) (EC 3.5.4.25), no gene assigned.
- 2,5-Diamino-6-(ribosylamino)-4-(3H)-pyrimidinone 5'-phosphate + H+ + H2O -> 5-Amino-6-(5'-phosphoribosylamino)uracil + Ammonium in the cytosol. Diaminohydroxyphosphoribosylaminopryrimidine deaminase (25drapp) (EC 3.5.4.26), encoded by WP_015400965.1.
- 5-Amino-6-(5'-phosphoribosylamino)uracil + H+ + NADPH -> 5-Amino-6-(5'-phosphoribitylamino)uracil + NADP+ in the cytosol. 5-amino-6-(5-phosphoribosylamino)uracil reductase (EC 1.1.1.193), encoded by WP_034990687.1.
- 5-Amino-6-(5'-phosphoribitylamino)uracil + H2O -> 4-(1-D-Ribitylamino)-5-aminouracil + Phosphate in the cytosol. Pyrimidine phosphatase (EC 3.1.3.-), no gene assigned.
- ATP + GTP -> AMP + Guanosine 3'-diphosphate 5'-triphosphate + H+ in the cytosol. GTP diphosphokinase (EC 2.7.6.5), encoded by WP_015401031.1 or WP_015401274.1 or WP_015401302.1.
- Guanosine 3'-diphosphate 5'-triphosphate + H2O -> GTP + Diphosphate in the cytosol. Guanosine 3'-diphosphate 5'-triphosphate 3'-diphosphatase (EC 3.1.7.2), encoded by WP_015400393.1 or WP_015400742.1 or WP_015401302.1.
- 4-Amino-5-hydroxymethyl-2-methylpyrimidine + ATP -> 4-Amino-2-methyl-5-phosphomethylpyrimidine + ADP + H+ in the cytosol. Hydroxymethylpyrimidine kinase (ATP) (EC 2.7.1.49), encoded by WP_015400857.1 or WP_015401496.1.
- 4-Amino-2-methyl-5-phosphomethylpyrimidine + ATP -> 2-Methyl-4-amino-5-hydroxymethylpyrimidine diphosphate + ADP in the cytosol. Phosphomethylpyrimidine kinase (EC 2.7.4.7), encoded by WP_015400857.1.
- 2-Methyl-4-amino-5-hydroxymethylpyrimidine diphosphate + H2O -> 4-Amino-2-methyl-5-phosphomethylpyrimidine + H+ + Phosphate in the cytosol. 2-Methyl-4-amino-5-hydroxymethylpyrimidine diphosphatase, encoded by WP_015400337.1.
- Chorismate <-> Isochorismate in the cytosol. Isochorismate synthase (EC 5.4.4.2), encoded by WP_027004475.1.
- H2O + Isochorismate -> 2,3-Dihydro-2,3-dihydroxybenzoate + Pyruvate in the cytosol. Isochorismatase (EC 3.3.2.1), no gene assigned.
- 2,3-Dihydro-2,3-dihydroxybenzoate + NAD+ <-> 2,3-Dihydroxybenzoate + H+ + NADH in the cytosol. 2,3-dihydro-2,3-dihydroxybenzoate dehydrogenase (EC 1.3.1.28), encoded by WP_015401671.1 or WP_015401689.1.
- 2,3-Dihydroxybenzoate + ATP -> (2,3-Dihydroxybenzoyl)adenylate + Diphosphate in the cytosol. 2,3-dihydroxybenzoate adenylate synthase (EC 2.7.7.58), no gene assigned.
- 3 (2,3-Dihydroxybenzoyl)adenylate + 3 L-seryl-AMP -> 6 AMP + Enterochelin + 9 H+ in the cytosol. Enterochelin synthase, no gene assigned.
- 3 (2,3-Dihydroxybenzoyl)adenylate + 3 L-seryl-AMP -> 6 AMP + Enterochelin + 6 H+ in the cytosol. Enterochelin synthase, no gene assigned.
- 3-Methyl-2-oxobutanoate + H2O + 5,10-Methylenetetrahydrofolate -> 2-Dehydropantoate + 5,6,7,8-Tetrahydrofolate in the cytosol. 3-methyl-2-oxobutanoate hydroxymethyltransferase (EC 2.1.2.11), no gene assigned.
- 2-Dehydropantoate + H+ + NADPH -> NADP+ + (R)-Pantoate in the cytosol. 2-dehydropantoate 2-reductase (EC 1.1.1.169), encoded by WP_015400507.1.
- H2O + NAD+ -> AMP + 2 H+ + NMN in the cytosol. NAD diphosphatase (EC 3.6.1.9), encoded by WP_027004465.1 or WP_081602160.1.
- H2O + NMN -> H+ + Nicotinamide + Alpha-D-Ribose 5-phosphate in the cytosol. NMN nucleosidase (EC 3.2.2.14), no gene assigned.
- H2O + Nicotinamide -> Nicotinate + Ammonium in the cytosol. Nicotinamidase (EC 3.5.1.19), encoded by WP_015401712.1.
- ATP + H2O + Nicotinate + 5-Phospho-alpha-D-ribose 1-diphosphate -> ADP + Nicotinate D-ribonucleotide + Phosphate + Diphosphate in the cytosol. Nicotinic acid mononucleotide pyrophosphorylase (EC 6.3.4.21), encoded by WP_015401734.1.
- ATP + NAD+ -> ADP + H+ + NADP+ in the cytosol. NAD kinase (EC 2.7.1.23), encoded by WP_015400803.1.
- ATP + Deamino-NAD+ + Ammonium -> AMP + H+ + NAD+ + Diphosphate in the cytosol. NAD synthase (nh3) (EC 6.3.1.5), encoded by WP_015401747.1.
- ATP + H+ + Octanoate (n-C8:0) -> AMP + Octanoate (protein bound) + Diphosphate in the cytosol. Octanoate non-lipoylated apo domain ligase, encoded by WP_015400503.1.
- [4Fe-4S] iron-sulfur cluster + 2 S-Adenosyl-L-methionine + H+ + NAD+ + Octanoate (protein bound) -> [2Fe-2S] iron-sulfur cluster + 2 5'-Deoxyadenosine + 2 Fe2+ + Lipoate (protein bound) + 2 L-Methionine + NADH in the cytosol. Lipoate synthase, encoded by WP_034990143.1.
- [2Fe-2S] iron-sulfur cluster + S-Adenosyl-L-methionine + Dethiobiotin -> [2Fe-1S] desulfurated iron-sulfur cluster + Biotin + 5'-Deoxyadenosine + H+ + L-Methionine in the cytosol. Biotin synthase, no gene assigned.
- [2Fe-1S] desulfurated iron-sulfur cluster + IscS with bound sulfur + IscU scaffold protein -> 4 H+ + IscS sulfur acceptor protein + IscU with bound [2Fe-2S] cluster in the cytosol. ISC [2Fe-2S] regeneration, no gene assigned.
- L-Cysteine + IscS sulfur acceptor protein -> L-Alanine + IscS with bound sulfur in the cytosol. ISC Cysteine desulfuration, encoded by WP_015400684.1.
- FADH2 + 2 Fe2+ + 2 IscS with bound sulfur + IscU with bound [2Fe-2S] cluster -> FAD + 6 H+ + 2 IscS sulfur acceptor protein + IscU with two bound [2Fe-2S] clusters in the cytosol. ISC [2Fe-2S] Synthesis II, no gene assigned.
- FADH2 + 2 H+ + IscU with two bound [2Fe-2S] clusters -> FAD + IscU with bound [4Fe-4S] cluster in the cytosol. ISC [4Fe-4S] Reduction, encoded by WP_015400935.1.
- 4 H+ + IscU with bound [4Fe-4S] cluster -> [4Fe-4S] iron-sulfur cluster + IscU scaffold protein in the cytosol. ISC [4Fe-4S] Transfer, encoded by WP_015400935.1 and WP_015401349.1.
- 5'-Deoxyadenosine + H2O -> 5'-deoxyribose + Adenine in the cytosol. 5'-deoxyadenosine nuclosidase, no gene assigned.
- ATP + N Ribosylnicotinamide C11H15N2O5 -> ADP + H+ + NMN in the cytosol. Ribosylnicotinamide kinase (EC 2.7.1.22), encoded by WP_015400465.1.
- ATP + H+ + L-Serine <-> Diphosphate + L-seryl-AMP in the cytosol. (L-seryl)adenylate synthase, encoded by WP_015401394.1 or WP_015401882.1.
- H2O + Pyridoxamine 5'-phosphate -> Phosphate + Pyridoxamine in the cytosol. Hypothetical enyme (EC 3.1.3.74), encoded by WP_015401432.1.
- ATP + Pyridoxamine -> ADP + H+ + Pyridoxamine 5'-phosphate in the cytosol. Pyridoxamine kinase (EC 2.7.1.35), encoded by WP_015401496.1.
- H2O + Pyridoxine 5'-phosphate -> Phosphate + Pyridoxine in the cytosol. Pyridoxine 5-phosphate phosphatase (EC 3.1.3.74), encoded by WP_015401432.1 or WP_015401496.1 or WP_015402045.1.
- ATP + Pyridoxine -> ADP + H+ + Pyridoxine 5'-phosphate in the cytosol. Pyridoxine kinase (EC 2.7.1.35), encoded by WP_015401496.1.
- ATP + Pyridoxal -> ADP + H+ + Pyridoxal 5'-phosphate in the cytosol. Pyridoxal kinase (EC 2.7.1.35), encoded by WP_015401496.1.
- H2O + Pyridoxal 5'-phosphate -> Phosphate + Pyridoxal in the cytosol. Pyridoxal 5-phosphate phosphatase (EC 3.1.3.74), encoded by WP_015400337.1 or WP_015401432.1 or WP_015401496.1 or WP_015402045.1.

Subsystem: Cofactor and Prosthetic Group Biosynthesis